UMP biosynthesis via de novo pathway in Tepidimonas taiwanensis

Class: Pyrimidine metabolism. Proteins placed by automatic annotation (unreviewed entries).

Sub-pathway: (S)-dihydroorotate from bicarbonate
Step 1 of 3: carbamoyl-phosphate synthase (glutamine-hydrolyzing) (EC 6.3.5.5); glutaminase (EC 3.5.1.2). Genes: carA (Ttaiw_01184, A0A554X999)
  hydrogencarbonate + L-glutamine + 2 ATP + H2O = carbamoyl phosphate + L-glutamate + 2 ADP + phosphate + 2 H(+) [RHEA:18633]
  L-glutamine + H2O = L-glutamate + NH4(+) [RHEA:15889]
Step 1 of 3: carbamoyl-phosphate synthase (glutamine-hydrolyzing) (EC 6.3.5.5); carbamoyl-phosphate synthase (ammonia) (EC 6.3.4.16). Genes: carB (Ttaiw_01183, A0A554X9E2)
  hydrogencarbonate + L-glutamine + 2 ATP + H2O = carbamoyl phosphate + L-glutamate + 2 ADP + phosphate + 2 H(+) [RHEA:18633]
  hydrogencarbonate + NH4(+) + 2 ATP = carbamoyl phosphate + 2 ADP + phosphate + 2 H(+) [RHEA:18029]
Step 2 of 3: aspartate carbamoyltransferase (EC 2.1.3.2). Genes: pyrB (Ttaiw_02230, A0A554X176)
  carbamoyl phosphate + L-aspartate = N-carbamoyl-L-aspartate + phosphate + H(+) [RHEA:20013]
Step 3 of 3: dihydroorotase (EC 3.5.2.3). Genes: pyrC_1 (Ttaiw_00009, A0A554XDN9)
  (S)-dihydroorotate + H2O = N-carbamoyl-L-aspartate + H(+) [RHEA:24296]

Sub-pathway: orotate from (S)-dihydroorotate (quinone route)
Step 1 of 1: dihydroorotate dehydrogenase (quinone) (EC 1.3.5.2). Genes: pyrD_1 (Ttaiw_01145, A0A554X9U6)
  (S)-dihydroorotate + a quinone = orotate + a quinol [RHEA:30187]

Sub-pathway: UMP from orotate
Step 1 of 2: orotate phosphoribosyltransferase (EC 2.4.2.10). Genes: pyrE_1 (Ttaiw_01718, A0A554X554)
  orotidine 5'-phosphate + diphosphate = orotate + 5-phospho-alpha-D-ribose 1-diphosphate [RHEA:10380]
Step 2 of 2: orotidine-5'-phosphate decarboxylase (EC 4.1.1.23). Genes: pyrF (Ttaiw_00973, A0A554XAK2)
  orotidine 5'-phosphate + H(+) = UMP + CO2 [RHEA:11596]
